Chorismate biosynthesis in Colwellia psychrerythraea

Class: Metabolic intermediate biosynthesis. Proteins placed by automatic annotation (unreviewed entries).

Sub-pathway: chorismate from D-erythrose 4-phosphate and phosphoenolpyruvate
Step 1 of 7: 3-deoxy-7-phosphoheptulonate synthase (EC 2.5.1.54). Genes: ND2E_3849 (A0A099KJB9), ND2E_3523 (A0A099KJE3), ND2E_3086 (A0A099KQN0)
  D-erythrose 4-phosphate + phosphoenolpyruvate + H2O = 7-phospho-2-dehydro-3-deoxy-D-arabino-heptonate + phosphate [RHEA:14717]
Step 2 of 7: 3-dehydroquinate synthase (EC 4.2.3.4). Genes: aroB (ND2E_4020, A0A099KDU7)
  7-phospho-2-dehydro-3-deoxy-D-arabino-heptonate = 3-dehydroquinate + phosphate [RHEA:21968]
Step 3 of 7: 3-dehydroquinate dehydratase (EC 4.2.1.10). Genes: aroQ (ND2E_0422, A0A099K9R9)
  3-dehydroquinate = 3-dehydroshikimate + H2O [RHEA:21096]
Step 4 of 7: shikimate dehydrogenase (NADP(+)) (EC 1.1.1.25). Genes: aroE (ND2E_1963, A0A099KVK3)
  shikimate + NADP(+) = 3-dehydroshikimate + NADPH + H(+) [RHEA:17737]
Step 5 of 7: shikimate kinase (EC 2.7.1.71). Genes: aroK (ND2E_4021, A0A099KHA3)
  shikimate + ATP = 3-phosphoshikimate + ADP + H(+) [RHEA:13121]
Step 6 of 7: 3-phosphoshikimate 1-carboxyvinyltransferase (EC 2.5.1.19). Genes: aroA (ND2E_3651, A0A099KIQ3)
  3-phosphoshikimate + phosphoenolpyruvate = 5-O-(1-carboxyvinyl)-3-phosphoshikimate + phosphate [RHEA:21256]
Step 7 of 7: chorismate synthase (EC 4.2.3.5). Genes: aroC (ND2E_0915, A0A099KAX1)
  5-O-(1-carboxyvinyl)-3-phosphoshikimate = chorismate + phosphate [RHEA:21020]
